One subsystem of EMBL GEMs Psychromonas ingrahamii 37, a genome-scale metabolic model of Psychromonas ingrahamii 37: 6 reactions and 5 genes.
The model file names no subsystems; reactions are grouped by the subsystem or pathway that their identifiers have in BiGG, VMH, KEGG or MetaCyc, so a group may be only a fragment of its pathway.

1. Lysine oxygenase, EC 1.13.12.2
   L-Lysine + O2 → CO2 + H+ + H2O + 5-Aminopentanamide  (cytosol)

2. APENTAMAH, EC 3.5.1.30
   H2O + 5-Aminopentanamide → 5-Aminopentanoate + Ammonia  (cytosol)
   Genes: WP_011769794.1

3. 5-aminopentanoate:2-oxoglutarate aminotransferase, EC 2.6.1.48
   2-Oxoglutarate + 5-Aminopentanoate ⇌ L-Glutamate + 5-Oxopentanoate  (cytosol)
   Genes: WP_011770225.1

4. Glutarate-semialdehyde:NAD+ oxidoreductase, EC 1.2.1.20
   H2O + NAD+ + 5-Oxopentanoate → 2 H+ + NADH + Glutarate  (cytosol)
   Genes: WP_011768704.1 or WP_011770224.1

5. Glutaryl-CoA synthetase, EC 6.2.1.6
   ATP + CoA + Glutarate → ADP + Phosphate + Glutaryl-CoA  (cytosol)
   Genes: WP_011770550.1

6. Glutaryl-CoA dehydrogenase (citosol), EC 1.3.99.7
   FAD + H+ + Glutaryl-CoA → Crotonoyl-CoA + CO2 + FADH2  (cytosol)

Genes: WP_011769794.1, WP_011770225.1, WP_011770550.1, WP_011768704.1, WP_011770224.1

Subsystem: Lysine metabolism